One subsystem of Gut microbiome atlas model msp_0513, a genome-scale metabolic model of unclassified Clostridiales 5 (metagenomic species pangenome msp_0513): 5 reactions.
The model file names no subsystems; reactions are grouped by the subsystem or pathway that their identifiers have in BiGG, VMH, KEGG or MetaCyc, so a group may be only a fragment of its pathway.

reaction | equation | compartment | EC | gene rule | PMID
3-Fumarylpyruvate acylhydrolase | H2O + 3-Fumarylpyruvate → Pyruvate + H+ + Fumarate | cytosol | 3.7.1.5 | - | -
rxn01203 | 2,4-Dihydroxyhept-2-enedioate → Pyruvate + 4-Oxobutanoate | cytosol | 4.1.2.- | - | -
4-Hydroxyphenylacetate:CoA ligase (AMP-forming) | ATP + CoA + H+ + 4-Hydroxyphenylacetate → PPi + AMP + 4-Hydroxyphenylacetyl-CoA | cytosol | 6.2.1.30, 6.2.1.- | - | -
4-Hydroxyphenylethanol:NAD+ oxidoreductase | NADH + H+ + 4-Hydroxyphenylacetaldehyde → NAD + Tyrosol | cytosol | 1.1.1.90 | - | -
3,4-Dihydroxyphenylethyleneglycol:NAD+ oxidoreductase | NADH + H+ + 3,4-Dihydroxymandelaldehyde → NAD + 3,4-Dihydroxyphenylethyleneglycol | cytosol | 1.1.1.1 | - | -

Subsystem: Tyrosine metabolism